EMBL GEMs Lactobacillus secaliphilus DSM 17896: genome-scale metabolic model of Lactobacillus secaliphilus DSM 17896
Built automatically with CarveMe from the RefSeq genome (Machado et al. 2018, PMID 30192979).

The model has 928 reactions, 725 metabolites and 324 genes. Metabolites by compartment: cytosol 480, extracellular space 150, periplasm 95.
The model file names no subsystems; reactions are grouped by the subsystem or pathway that their identifiers have in BiGG, VMH, KEGG or MetaCyc, so a group may be only a fragment of its pathway.

Subsystems (reactions, genes):
- Exchange and demand reactions: 148, 0
- Transport: 82, 46
- Transport, Inner Membrane: 66, 25
- Glycerophospholipid metabolism: 64, 9
- Alternate Carbon Metabolism: 62, 43
- Cofactor and Prosthetic Group Biosynthesis: 53, 29
- Nucleotide Salvage Pathway: 51, 28
- Cell Envelope Biosynthesis: 49, 24
- Transport, extracellular: 41, 14
- Transport, Outer Membrane Porin: 35, 0
- Inorganic Ion Transport and Metabolism: 27, 10
- Glycolysis / Gluconeogenesis: 18, 24
- Arginine and proline metabolism: 10, 6
- Reactions with no subsystem: 10, 6
- Pentose phosphate pathway: 10, 9
- Threonine and Lysine Metabolism: 9, 10
- Folate Metabolism: 9, 4
- Methionine Metabolism: 8, 2
- Pyruvate metabolism: 7, 8
- Carbohydrates and related molecules: 7, 7
- Valine, leucine, and isoleucine metabolism: 6, 1
- Nucleotides and nucleic acids: 6, 2
- Cysteine Metabolism: 6, 6
- Sterol Biosynthesis: 6, 3
- Butanoate metabolism: 5, 2
- Amino acids and related molecules: 5, 4
- Purine and Pyrimidine Biosynthesis: 5, 6
- Oxidative Phosphorylation: 5, 6
- Alanine and Aspartate Metabolism: 4, 4
- Xylan Metabolism: 4, 2
- Tyrosine, Tryptophan, and Phenylalanine Metabolism: 4, 1
- Murein Biosynthesis: 4, 4
- Glycine and Serine Metabolism: 4, 5
- Transport, Outer Membrane: 3, 0
- Nucleotide Metabolism: 3, 3
- Murein Recycling: 3, 0
- Starch and sucrose metabolism: 3, 3
- Citric Acid Cycle: 3, 1
- Pyrimidine metabolism: 3, 2
- ATP-driven transport: 3, 1
- Anaplerotic Reactions: 3, 3
- Glycolysis: 2, 2
- Membrane Lipid Metabolism: 2, 1
- Methylglyoxal Metabolism: 2, 5
- Alanine, aspartate and glutamate metabolism: 2, 1
- Aromatic Compound degradation: 2, 0
- Glycine, serine and threonine metabolism: 2, 0
- Nitrogen metabolism: 2, 0
- Lipid & Cell Wall Metabolism: 2, 1
- Purine metabolism: 2, 1
- Folate biosynthesis: 2, 0
- Glucan Metabolism: 2, 1
- Glyoxylate Metabolism: 2, 1
- Fructose and mannose metabolism: 2, 1
- Biomass and maintenance functions: 2, 3
- TCA cycle: 2, 1
- Gluconeogenesis: 2, 0
- Respiration: 2, 2
- Pentose and glucuronate interconversions: 2, 0
- Benzoate degradation: 1, 1
- 3PG transport: 1, 0
- Aminosugars metabolism: 1, 0
- Carbohydrate Metabolism: 1, 1
- Pyruvate Met: 1, 1
- Nucleotides: 1, 1
- 1 2 Propanediol Catabolism: 1, 0
- Redox Metabolism: 1, 1
- beta-Alanine metabolism: 1, 0
- ARG transport: 1, 0
- Cellulose Metabolism: 1, 0
- Other Amino Acid Metabolism: 1, 1
- Alternate Carbon and Nitrogen source, Amines and Polyamines Metabolism: 1, 1
- Phenylacetyl-CoA pathway: 1, 0
- Energy Metabolism: 1, 0
- Galactose metabolism: 1, 1
- One carbon pool by folate: 1, 0
- Glutamate metabolism: 1, 1
- Glyoxylate and dicarboxylate metabolism: 1, 0
- Glutathione metabolism: 1, 0
- Glycine, serine, alanine, and threonine metabolism: 1, 1
- Laminarine Metabolism: 1, 1
- Polyprenyl Metabolism: 1, 0
- Inositol Metabolism: 1, 0
- Nicotinate and nicotinamide metabolism: 1, 2
- Amino Acid Metabolism: 1, 0
- Phenylalanine metabolism: 1, 0
- Fatty Acid Metabolism: 1, 0
- Vitamins and Cofactor Biosynthesis: 1, 1
- Histidine metabolism: 1, 2
- Vitamin B6 metabolism: 1, 0
- Raffinose Metabolism: 1, 1
- Secondary transporters: 1, 1
- Glycogen and sucrose metabolism: 1, 0
- Lipopolysaccharide biosynthesis: 1, 1
- Tryptophan metabolism: 1, 1
- Aminosugar metabolism: 1, 1
- UREA CYCLE: 1, 0

Biomass reaction Biomass reaction: 0.000215957 10-Formyltetrahydrofolate + 0.497466 L-Alanine + 0.000215957 S-Adenosyl-L-methionine + 0.286451 L-Arginine + 0.233442 L-Asparagine + 0.233442 L-Aspartate + 52.4155 ATP + 0.00504062 Calcium + 0.00504062 Chloride + 0.000557809 Coenzyme A + 9.68419e-05 Co2+ + 0.129292 CTP + 0.000686609 Cu2+ + 0.0886878 L-Cysteine + 0.0253397 DATP + 0.0261638 DCTP + 0.0261638 DGTP + 0.0253397 DTTP + 0.000215957 Flavin adenine dinucleotide oxidized + 0.00650293 Fe2+ + 0.00756142 Fe3+ + 0.254849 L-Glutamine + 0.254849 L-Glutamate + 0.59329 Glycine + 0.208303 GTP + 47.0666 H2O + 0.0917461 L-Histidine + 0.281354 L-Isoleucine + 0.189029 Potassium + 0.436303 L-Leucine + 0.332324 L-Lysine + 0.148832 L-Methionine + 0.00840103 Magnesium + 0.000215957 5,10-Methylenetetrahydrofolate + 0.000669178 Mn2+ + 9.68419e-05 Menaquinol 8 + 0.00177318 Nicotinamide adenine dinucleotide + 0.000432883 Nicotinamide adenine dinucleotide phosphate + 0.179414 L-Phenylalanine + 0.214074 L-Proline + 0.000215957 Pyridoxal 5'-phosphate + 0.000215957 Riboflavin + 0.208977 L-Serine + 0.004201 Sulfate + 0.000215957 5,6,7,8-Tetrahydrofolate + 0.000215957 Thiamine diphosphate + 0.245675 L-Threonine + 0.0550478 L-Tryptophan + 0.133541 L-Tyrosine + 0.0968419 Undecaprenyl-diphospho-N-acetylmuramoyl-(N-acetylglucosamine)-L-ala-D-glu-meso-2,6-diaminopimeloyl-D-ala-D-ala + 0.139553 UTP + 0.409798 L-Valine + 0.000330231 Zinc => 52.2462 ADP + 52.2462 H+ + 52.242 Phosphate + 0.749462 Diphosphate